Vps50
Organism: Rattus norvegicus (translated from human by orthology)
Evidence: text mining, prediction, high-throughput screens or automatic expansion of pathway diagrams; not curated as such by hand
Identifier: F1LSG8
Protein name: Syndetin

Text-mined or predicted regulation:
- Transcription factors without a cited paper, each regulates transcription of Vps50: A0A8I5ZMQ8 [ARACNe-GTEx, PAZAR, DoRothEA confidence D]; A6IYS9 [HOCOMOCO, ReMap, DoRothEA confidence C]; Ets1, Fos, Foxa1, Gata2, Gata3, Tfap2c [PAZAR, DoRothEA confidence D]; Lef1 [ReMap, DoRothEA confidence D]; Six5, Yy1 [ENCODE-proximal]